EMBL GEMs Zavarzinella formosa DSM 19928: Membrane Lipid Metabolism
Organism: Zavarzinella formosa DSM 19928
52 reactions and 20 genes.
The model file names no subsystems; reactions are grouped by the subsystem or pathway that their identifiers have in BiGG, VMH, KEGG or MetaCyc, so a group may be only a fragment of its pathway.

1. Acyl-CoA dehydrogenase (butanoyl-CoA), EC 1.3.99.3
   Butanoyl-CoA + Flavin adenine dinucleotide oxidized <=> Crotonoyl-CoA + Flavin adenine dinucleotide reduced  (cytosol)
   Genes: WP_020469548.1

2. 3-hydroxyacyl-CoA dehydratase (3-hydroxybutanoyl-CoA), EC 4.2.1.55
   (S)-3-Hydroxybutanoyl-CoA <=> Crotonoyl-CoA + H2O  (cytosol)
   Genes: WP_084759956.1

3. Acyl-CoA dehydrogenase (hexanoyl-CoA), EC 1.3.99.3
   Flavin adenine dinucleotide oxidized + Hexanoyl-CoA (n-C6:0CoA) <=> Flavin adenine dinucleotide reduced + Trans-Hex-2-enoyl-CoA  (cytosol)
   Genes: WP_020469548.1

4. 3-hydroxyacyl-CoA dehydratase (3-hydroxyhexanoyl-CoA), EC 4.2.1.74
   (S)-3-Hydroxyhexanoyl-CoA <=> H2O + Trans-Hex-2-enoyl-CoA  (cytosol)
   Genes: WP_084759956.1

5. Acyl-CoA dehydrogenase (octanoyl-CoA), EC 1.3.99.3
   Flavin adenine dinucleotide oxidized + Octanoyl-CoA (n-C8:0CoA) <=> Flavin adenine dinucleotide reduced + Trans-Oct-2-enoyl-CoA  (cytosol)
   Genes: WP_020469548.1

6. 3-hydroxyacyl-CoA dehydratase (3-hydroxyoctanoyl-CoA), EC 4.2.1.74
   (S)-3-Hydroxyoctanoyl-CoA <=> H2O + Trans-Oct-2-enoyl-CoA  (cytosol)
   Genes: WP_084759956.1

7. Acyl-CoA dehydrogenase (dodecanoyl-CoA), EC 1.3.99.3
   Dodecanoyl-CoA (n-C12:0CoA) + Flavin adenine dinucleotide oxidized => Trans-Dodec-2-enoyl-CoA + Flavin adenine dinucleotide reduced  (cytosol)
   Genes: WP_020469548.1

8. 3-hydroxyacyl-CoA dehydratase (3-hydroxydodecanoyl-CoA), EC 4.2.1.74
   (S)-3-Hydroxydodecanoyl-CoA <=> Trans-Dodec-2-enoyl-CoA + H2O  (cytosol)
   Genes: WP_084759956.1

9. Acyl-CoA dehydrogenase (tetradecanoyl-CoA), EC 1.3.99.3
   Flavin adenine dinucleotide oxidized + Tetradecanoyl-CoA (n-C14:0CoA) <=> Flavin adenine dinucleotide reduced + Trans-Tetradec-2-enoyl-CoA  (cytosol)
   Genes: WP_020469548.1

10. 3-cis-2-trans-enoyl-CoA isomerase, EC 5.3.3.8
   Tetradecenoyl-CoA (n-C14:1CoA) <=> Trans-Tetradec-2-enoyl-CoA  (cytosol)
   Genes: WP_020472120.1

11. 3-hydroxyacyl-CoA dehydratase (3-hydroxytetradecanoyl-CoA), EC 4.2.1.74
   (S)-3-Hydroxytetradecanoyl-CoA <=> H2O + Trans-Tetradec-2-enoyl-CoA  (cytosol)
   Genes: WP_084759956.1

12. Acyl-CoA dehydrogenase (octadecanoyl-CoA)
   Flavin adenine dinucleotide oxidized + Stearoyl-CoA (n-C18:0CoA) <=> Flavin adenine dinucleotide reduced + Trans-Octadec-2-enoyl-CoA  (cytosol)
   Genes: WP_020469548.1

13. 3-cis-2-trans-enoyl-CoA isomerase, EC 5.3.3.8
   Octadecenoyl-CoA (n-C18:1CoA) <=> Trans-Octadec-2-enoyl-CoA  (cytosol)
   Genes: WP_020472120.1

14. 3-hydroxyacyl-CoA dehydratase (3-hydroxyoctadecanoyl-CoA), EC 4.2.1.134
   (S)-3-Hydroxyoctadecanoyl-CoA <=> H2O + Trans-Octadec-2-enoyl-CoA  (cytosol)
   Genes: WP_084759956.1

15. 3-cis-2-trans-enoyl-CoA isomerase, EC 5.3.3.8
   Hexadecenoyl-CoA (n-C16:1CoA) <=> Trans-Hexadec-2-enoyl-CoA  (cytosol)
   Genes: WP_020472120.1

16. Acyl-CoA dehydrogenase (hexadecanoyl-CoA), EC 1.3.99.3
   Flavin adenine dinucleotide oxidized + Palmitoyl-CoA (n-C16:0CoA) <=> Flavin adenine dinucleotide reduced + Trans-Hexadec-2-enoyl-CoA  (cytosol)
   Genes: WP_020469548.1

17. 3-hydroxyacyl-CoA dehydratase (3-hydroxyhexadecanoyl-CoA), EC 4.2.1.74
   (S)-3-Hydroxyhexadecanoyl-CoA <=> H2O + Trans-Hexadec-2-enoyl-CoA  (cytosol)
   Genes: WP_084759956.1

18. Acetyl-CoA C-acetyltransferase, EC 2.3.1.9
   2 Acetyl-CoA <=> Acetoacetyl-CoA + Coenzyme A  (cytosol)
   Genes: WP_020474311.1

19. 3-hydroxyacyl-CoA dehydrogenase (acetoacetyl-CoA), EC 1.1.1.35
   Acetoacetyl-CoA + H+ + Nicotinamide adenine dinucleotide - reduced <=> (S)-3-Hydroxybutanoyl-CoA + Nicotinamide adenine dinucleotide  (cytosol)
   Genes: WP_084759956.1

20. 3-hydroxyacyl-CoA dehydrogenase (acetoacetyl-CoA), EC 1.1.1.35
   (S)-3-Hydroxybutanoyl-CoA + Nicotinamide adenine dinucleotide => Acetoacetyl-CoA + H+ + Nicotinamide adenine dinucleotide - reduced  (cytosol)
   Genes: WP_020472120.1 or WP_084759956.1

21. Acetyl-CoA C-acyltransferase (butanoyl-CoA) (r), EC 2.3.1.9
   Acetyl-CoA + Butanoyl-CoA <=> 3-Oxohexanoyl-CoA + Coenzyme A  (cytosol)
   Genes: WP_020474311.1

22. 3-hydroxyacyl-CoA dehydrogenase (3-oxohexanoyl-CoA), EC 1.1.1.35
   3-Oxohexanoyl-CoA + H+ + Nicotinamide adenine dinucleotide - reduced <=> (S)-3-Hydroxyhexanoyl-CoA + Nicotinamide adenine dinucleotide  (cytosol)
   Genes: WP_084759956.1

23. 3-hydroxyacyl-CoA dehydrogenase (3-oxohexanoyl-CoA), EC 1.1.1.35
   (S)-3-Hydroxyhexanoyl-CoA + Nicotinamide adenine dinucleotide => 3-Oxohexanoyl-CoA + H+ + Nicotinamide adenine dinucleotide - reduced  (cytosol)
   Genes: WP_020472120.1 or WP_084759956.1

24. Acetyl-CoA C-acyltransferase (hexanoyl-CoA) (r), EC 2.3.1.9
   Acetyl-CoA + Hexanoyl-CoA (n-C6:0CoA) <=> 3-Oxooctanoyl-CoA + Coenzyme A  (cytosol)
   Genes: WP_020474311.1

25. 3-hydroxyacyl-CoA dehydrogenase (3-oxooctanoyl-CoA), EC 1.1.1.35
   3-Oxooctanoyl-CoA + H+ + Nicotinamide adenine dinucleotide - reduced <=> (S)-3-Hydroxyoctanoyl-CoA + Nicotinamide adenine dinucleotide  (cytosol)
   Genes: WP_084759956.1

26. 3-hydroxyacyl-CoA dehydrogenase (3-oxooctanoyl-CoA), EC 1.1.1.35
   (S)-3-Hydroxyoctanoyl-CoA + Nicotinamide adenine dinucleotide => 3-Oxooctanoyl-CoA + H+ + Nicotinamide adenine dinucleotide - reduced  (cytosol)
   Genes: WP_020472120.1 or WP_084759956.1

27. Acetyl-CoA C-acyltransferase (octanoyl-CoA) (r), EC 2.3.1.9
   Acetyl-CoA + Octanoyl-CoA (n-C8:0CoA) <=> 3-Oxodecanoyl-CoA + Coenzyme A  (cytosol)
   Genes: WP_020474311.1

28. 3-hydroxyacyl-CoA dehydrogenase (3-oxodecanoyl-CoA), EC 1.1.1.35
   3-Oxodecanoyl-CoA + H+ + Nicotinamide adenine dinucleotide - reduced <=> (S)-3-Hydroxydecanoyl-CoA + Nicotinamide adenine dinucleotide  (cytosol)
   Genes: WP_084759956.1

29. 3-hydroxyacyl-CoA dehydratase (3-hydroxydecanoyl-CoA), EC 4.2.1.74
   (S)-3-Hydroxydecanoyl-CoA <=> Trans-Dec-2-enoyl-CoA + H2O  (cytosol)
   Genes: WP_084759956.1

30. Acyl-CoA dehydrogenase (decanoyl-CoA), EC 1.3.99.3
   Decanoyl-CoA (n-C10:0CoA) + Flavin adenine dinucleotide oxidized <=> Trans-Dec-2-enoyl-CoA + Flavin adenine dinucleotide reduced  (cytosol)
   Genes: WP_020469548.1

31. 3-hydroxyacyl-CoA dehydrogenase (3-oxodecanoyl-CoA), EC 1.1.1.35
   (S)-3-Hydroxydecanoyl-CoA + Nicotinamide adenine dinucleotide => 3-Oxodecanoyl-CoA + H+ + Nicotinamide adenine dinucleotide - reduced  (cytosol)
   Genes: WP_020472120.1 or WP_084759956.1

32. Acetyl-CoA C-acyltransferase (decanoyl-CoA) (r), EC 2.3.1.9
   3-Oxododecanoyl-CoA + Coenzyme A => Acetyl-CoA + Decanoyl-CoA (n-C10:0CoA)  (cytosol)
   Genes: WP_020474311.1

33. Acetyl-CoA C-acyltransferase (dodecanoyl-CoA) (r), EC 2.3.1.9
   Acetyl-CoA + Dodecanoyl-CoA (n-C12:0CoA) <=> 3-Oxotetradecanoyl-CoA + Coenzyme A  (cytosol)
   Genes: WP_020474311.1

34. 3-hydroxyacyl-CoA dehydrogenase (3-oxotetradecanoyl-CoA), EC 1.1.1.35
   3-Oxotetradecanoyl-CoA + H+ + Nicotinamide adenine dinucleotide - reduced <=> (S)-3-Hydroxytetradecanoyl-CoA + Nicotinamide adenine dinucleotide  (cytosol)
   Genes: WP_084759956.1

35. 3-hydroxyacyl-CoA dehydrogenase (3-oxotetradecanoyl-CoA), EC 1.1.1.35
   (S)-3-Hydroxytetradecanoyl-CoA + Nicotinamide adenine dinucleotide => 3-Oxotetradecanoyl-CoA + H+ + Nicotinamide adenine dinucleotide - reduced  (cytosol)
   Genes: WP_020472120.1 or WP_084759956.1

36. Acetyl-CoA C-acyltransferase (tetradecanoyl-CoA) (r), EC 2.3.1.9
   Acetyl-CoA + Tetradecanoyl-CoA (n-C14:0CoA) <=> 3-Oxohexadecanoyl-CoA + Coenzyme A  (cytosol)
   Genes: WP_020474311.1

37. 3-hydroxyacyl-CoA dehydrogenase (3-oxohexadecanoyl-CoA), EC 1.1.1.35
   3-Oxohexadecanoyl-CoA + H+ + Nicotinamide adenine dinucleotide - reduced <=> (S)-3-Hydroxyhexadecanoyl-CoA + Nicotinamide adenine dinucleotide  (cytosol)
   Genes: WP_084759956.1

38. 3-hydroxyacyl-CoA dehydrogenase (3-oxohexadecanoyl-CoA), EC 1.1.1.35
   (S)-3-Hydroxyhexadecanoyl-CoA + Nicotinamide adenine dinucleotide => 3-Oxohexadecanoyl-CoA + H+ + Nicotinamide adenine dinucleotide - reduced  (cytosol)
   Genes: WP_020472120.1 or WP_084759956.1

39. Acetyl-CoA acyltransferase (hexadecanoyl-CoA), (r)
   3-Oxooctadecanoyl-CoA + Coenzyme A <=> Acetyl-CoA + Palmitoyl-CoA (n-C16:0CoA)  (cytosol)
   Genes: WP_020474311.1

40. Acetyl-CoA carboxylase, EC 6.4.1.2
   Acetyl-CoA + ATP + Bicarbonate => ADP + H+ + Malonyl-CoA + Phosphate  (cytosol)
   Genes: (WP_020469261.1 and WP_020473519.1 and WP_040887924.1 and WP_084760211.1) or (WP_020469261.1 and WP_020470205.1 and WP_020473519.1 and WP_040887924.1 and WP_084760211.1)

41. Malonyl-CoA-ACP transacylase, EC 2.3.1.86
   Acyl carrier protein + Malonyl-CoA <=> Coenzyme A + Malonyl-[acyl-carrier protein]  (cytosol)
   Genes: WP_020468175.1 or WP_020474360.1 or (WP_020468175.1 and WP_020474361.1)

42. Beta-ketoacyl-ACP synthase, EC 2.3.1.86
   Acetyl-ACP + H+ + Malonyl-[acyl-carrier protein] => Acyl carrier protein + Acetoacetyl-ACP + CO2  (cytosol)
   Genes: WP_020472243.1 or WP_020473050.1 or WP_020474362.1 or (WP_020474045.1 and WP_020474362.1)

43. Acetyl-CoA ACP transacylase, EC 2.3.1.86
   Acyl carrier protein + Acetyl-CoA <=> Acetyl-ACP + Coenzyme A  (cytosol)
   Genes: WP_020472243.1 or WP_020474045.1 or WP_020474362.1 or (WP_020472243.1 and WP_020474361.1)

44. Beta-ketoacyl-ACP synthase (2), EC 2.3.1.180
   Acetyl-CoA + H+ + Malonyl-[acyl-carrier protein] => Acetoacetyl-ACP + CO2 + Coenzyme A  (cytosol)
   Genes: WP_020472243.1 or WP_020474362.1 or (WP_020474045.1 and WP_020474362.1)

45. 3-hydroxy-myristoyl-ACP synthesis
   Dodecanoyl-ACP (n-C12:0ACP) + 2 H+ + Malonyl-[acyl-carrier protein] + Nicotinamide adenine dinucleotide phosphate - reduced => (R)-3-Hydroxytetradecanoyl-[acyl-carrier protein] + Acyl carrier protein + CO2 + Nicotinamide adenine dinucleotide phosphate  (cytosol)
   Genes: (WP_020470902.1 and WP_020474362.1) or (WP_020473046.1 and WP_020474045.1 and WP_020474362.1) or (WP_020474045.1 and WP_020474362.1 and WP_020475617.1)

46. Malonyl-ACP decarboxylase, EC 4.1.1.87
   H+ + Malonyl-[acyl-carrier protein] => Acetyl-ACP + CO2  (cytosol)
   Genes: WP_020472243.1 or WP_020474362.1

47. CDP-Diacylglycerol pyrophostatase (Ecoli)
   H2O + 0.02 CDPdiacylglycerol (E coli) => CMP + 2 H+ + 0.02 Phosphatidate (E.coli)  (cytosol)

48. CDP-Diacylglycerol synthetase (Ecoli)
   CTP + H+ + 0.02 Phosphatidate (E.coli) <=> Diphosphate + 0.02 CDPdiacylglycerol (E coli)  (cytosol)
   Genes: WP_020472092.1

49. 3-hydroxyacyl-CoA dehydrogenase (3-oxododecanoyl-CoA), EC 1.1.1.35
   3-Oxododecanoyl-CoA + H+ + Nicotinamide adenine dinucleotide - reduced <=> (S)-3-Hydroxydodecanoyl-CoA + Nicotinamide adenine dinucleotide  (cytosol)
   Genes: WP_084759956.1

50. 3-hydroxyacyl-CoA dehydrogenase (3-oxododecanoyl-CoA), EC 1.1.1.35
   (S)-3-Hydroxydodecanoyl-CoA + Nicotinamide adenine dinucleotide => 3-Oxododecanoyl-CoA + H+ + Nicotinamide adenine dinucleotide - reduced  (cytosol)
   Genes: WP_020472120.1 or WP_084759956.1

51. 3-hydroxyacyl-CoA dehydrogenase (3-oxooctadecanoyl-CoA), peroxisomal, EC 1.1.1.35
   3-Oxooctadecanoyl-CoA + H+ + Nicotinamide adenine dinucleotide - reduced <=> (S)-3-Hydroxyoctadecanoyl-CoA + Nicotinamide adenine dinucleotide  (cytosol)
   Genes: WP_084759956.1

52. 3-hydroxyacyl-CoA dehydrogenase (3-oxooctadecanoyl-CoA), EC 1.1.1.35
   (S)-3-Hydroxyoctadecanoyl-CoA + Nicotinamide adenine dinucleotide => 3-Oxooctadecanoyl-CoA + H+ + Nicotinamide adenine dinucleotide - reduced  (cytosol)
   Genes: WP_020472120.1 or WP_084759956.1